A KEGG organism pathway
Organism: Sphingobacterium zhuxiongii (Prokaryotes > Bacteria > Bacteroidota > Sphingobacterium)
Derived from the reference map by orthology, which does not show that the pathway is active here.

## Reactions
* L-Alanine <=> D-Alanine (R00401, EC 5.1.1.1). Catalysed by Alr-MurF fusion protein: GFH32_10565.
* D-Alanine => D-Alanyl-D-alanine. ATP + 2 D-Alanine <=> ADP + Orthophosphate + D-Alanyl-D-alanine (R01150, EC 6.3.2.4). Catalysed by D-alanine-D-alanine ligase: GFH32_04565.
* L-Aspartate <=> D-Aspartate (R00491, EC 5.1.1.13). Catalysed by aspartate racemase: GFH32_01160.
* D-Glutamate => UDP-N-acetylmuramoyl-L-alanyl-D-glutamate. ATP + UDP-N-acetylmuramoyl-L-alanine + D-Glutamate <=> ADP + Orthophosphate + UDP-N-acetylmuramoyl-L-alanyl-D-glutamate (R02783, EC 6.3.2.9). Catalysed by UDP-N-acetylmuramoylalanine--D-glutamate ligase: murD (GFH32_13915).
* N-Acetyl-D-glutamate <=> N-Acetyl-L-glutamate (R13097, EC 5.1.1.25). Catalysed by L-Ala-D/L-Glu epimerase / N-acetyl-D-glutamate racemase: GFH32_02685, GFH32_04390.
* L-Glutamate <=> D-Glutamate (R00260, EC 5.1.1.3). Catalysed by glutamate racemase: murI (GFH32_04965).
* LL-2,6-Diaminoheptanedioate <=> meso-2,6-Diaminoheptanedioate (R02735, EC 5.1.1.7). Catalysed by diaminopimelate epimerase: GFH32_01880.
* meso-2,6-Diaminoheptanedioate => L-Lysine. meso-2,6-Diaminoheptanedioate <=> L-Lysine + CO2 (R00451, EC 4.1.1.20). Catalysed by diaminopimelate decarboxylase: lysA (GFH32_08175).

## Compounds on the reference map, across all species
Pyruvate; L-Glutamate; 2-Oxoglutarate; Oxaloacetate; Glycine; L-Alanine; L-Lysine; L-Aspartate; L-Arginine; L-Glutamine; L-Serine; L-Methionine; L-Ornithine; L-Phenylalanine; Acetaldehyde; L-Cysteine; D-Alanine; Putrescine; L-Histidine; L-Proline; Phenylpyruvate; L-Threonine; D-Glutamate; D-Aspartate; 5-Aminopentanoate; 2,5-Dioxopentanoate; D-Ornithine; N-Acetyl-L-glutamate; LL-2,6-Diaminoheptanedioate; meso-2,6-Diaminoheptanedioate; UDP-N-acetylmuramoyl-L-alanyl-D-glutamate; D-Lysine; D-Serine; D-Proline; D-Arginine; D-Cysteine; D-Glutamine; D-Threonine; D-Methionine; D-Alanyl-D-alanine; 5-Amino-2-oxopentanoic acid; Hydroxyproline; 4-Methylthio-2-oxobutanoic acid; Bacitracin; Cadaverine; D-Lombricine; 5-Oxo-D-proline; D-Phenylalanine; N-Phospho-D-lombricine; 6-Amino-2-oxohexanoate; 2-Amino-4-oxopentanoic acid; cis-4-Hydroxy-D-proline; 1-Pyrroline-2-carboxylate; 5-Guanidino-2-oxopentanoate; 5-D-Glutamyl-D-glutamyl-peptide; (2R,4S)-2,4-Diaminopentanoate; O-D-Alanyl-poly(ribitol phosphate); 1-Pyrroline-4-hydroxy-2-carboxylate; D-Alanyl-alanyl-poly(glycerolphosphate); (2R,5S)-2,5-Diaminohexanoate; N-Acetyl-D-phenylalanine; 2-Amino-5-oxohexanoate; Linatine; 2-Oxo-4-hydroxy-5-aminovalerate; Pyrrole-2-carboxylate; D-Histidine; Staphylopine; (2S)-2-Amino-4-{[(1R)-1-carboxy-2-(1H-imidazol-4-yl)ethyl]amino}butanoate; N-Acetyl-D-glutamate

This pathway is D-Amino acid metabolism - Sphingobacterium zhuxiongii.
KEGG pathway sphe00470
Class: Metabolism > Metabolism of other amino acids

## Related pathways
* Glycolysis / Gluconeogenesis; Citrate cycle (TCA cycle); Alanine, aspartate and glutamate metabolism; Glycine, serine and threonine metabolism; Cysteine and methionine metabolism; Lysine biosynthesis; Lysine degradation; Arginine and proline metabolism; Histidine metabolism; Phenylalanine metabolism; Peptidoglycan biosynthesis; Pyruvate metabolism
